Pathway: Apoptosis - Macaca thibetana thibetana (Pere David's macaque)
KEGG pathway mthb04210
Organism: Macaca thibetana thibetana (Pere David's macaque) (Eukaryotes > Animals > Mammals > Primates)
Projected from a reference pathway through KEGG orthologs, so not all of it need apply to this organism.
Class: Cellular Processes > Cell growth and death

Apoptosis is a genetically programmed process for the elimination of damaged or redundant cells by activation of caspases (aspartate-specific cysteine proteases). The onset of apoptosis is controlled by numerous interrelating processes. The 'extrinsic' pathway involves stimulation of members of the tumor necrosis factor (TNF) receptor subfamily, such as TNFRI, CD95/Fas or TRAILR (death receptors), located at the cell surface, by their specific ligands, such as TNF-alpha, FasL or TRAIL, respectively. The 'intrinsic' pathway is activated mainly by non-receptor stimuli, such as DNA damage, ER stress, metabolic stress, UV radiation or growth-factor deprivation. The central event in the 'intrinsic' pathway is the mitochondrial outer membrane permeabilization (MOMP), which leads to the release of cytochrome c. These two pathways converge at the level of effector caspases, such as caspase-3 and caspase-7. The third major pathway is initiated by the constituents of cytotoxic granules (e.g. Perforin and Granzyme B) that are released by CTLs (cytotoxic T-cells) and NK (natural killer) cells. Granzyme B, similarly to the caspases, cleaves its substrates after aspartic acid residues, suggesting that this protease has the ability to activate members of the caspase family directly. It is the balance between the pro-apoptotic and anti-apoptotic signals that eventually determines whether cells will undergo apoptosis, survive or proliferate. TNF family of ligands activates anti-apoptotic or cell-survival signals as well as apoptotic signals. NGF and Interleukin-3 promotes the survival, proliferation and differentiation of neurons or hematopoietic cells, respectively. Withdrawal of these growth factors leads to cell death, as described above.

Interactions and regulation (reference wiring, genes placed by orthology)
* Key: -> activation, -| inhibition, => induced expression, =| repressed expression, --- binding, -+- dissociation, ..> indirect effect, -/- lost interaction, ... state change.
* TNFSF10 -> TNFRSF10A/TNFRSF10B
* TNFRSF10A/TNFRSF10B -> FADD
* FADD -> CASP8; CASP10
* CASP10 -> BID
* CASP8 -> CASP6; CASP3; CASP7; BID
* CASP6 -| LMNA/LMNB2/LMNB1; ACTG1 group (ACTG1, ACTB, 126932601 [ACTB_G1], 126958358 [ACTB_G1])
* CASP7 -| PARP1 group (PARP1, PARP2, PARP4, PARP3); ACTG1 group
* CASP3 -| SPTAN1; PARP1 group; DFFA; ACTG1 group
* FASLG -> FAS
* FAS -> FADD; DAXX
* DAXX -> MAP3K5
* MAP3K5 -> MAPK10/MAPK9/MAPK8 (phosphorylation)
* MAPK10/MAPK9/MAPK8 -| BCL2L1; BCL2 (phosphorylation)
* MAPK10/MAPK9/MAPK8 -> BID
* MAPK10/MAPK9/MAPK8 -> BAD; JUN; FOS (phosphorylation)
* BAD -| BCL2
* BCL2 -| BAX; BAK1
* BCL2L1 -| BAX; BAK1
* FOS => TP53; FAS; FASLG; BCL2L11; HRK
* JUN => TP53; FAS; FASLG; BCL2L11; HRK
* CFLAR -| CASP8; CASP10
* the complex of TRAF2 + ERN1 -> MAP3K5
* EIF2AK3 phosphorylates EIF2S1
* EIF2S1 -> ATF4
* ATF4 => DDIT3
* DDIT3 -| BCL2L1; BCL2 (indirect effect)
* Calcium cation -> CAPN1/CAPN2
* CAPN1/CAPN2 -> 126935004 [CASP12]
* 126935004 [CASP12] -> CASP3; CASP7
* NOL3 =| CASP8
* GZMB -| TUBA8 group (TUBA8, TUBA4A, TUBA3E, TUBAL3, 126929646 [TUBA], 126930834 [TUBA], 126930835 [TUBA], 126930836 [TUBA]); MCL1; LMNA/LMNB2/LMNB1; PARP1 group; DFFA
* GZMB -> CASP3; CASP7; CASP8; BID
* TNF -> TNFRSF1A
* TNFRSF1A -> the complex of FADD + TRADD; the complex of TRAF2 + RIPK1 + TRADD
* the complex of FADD + TRADD -> CASP8; CASP10
* TRAF2 -> DAB2IP; MAP3K14
* DAB2IP -> MAP3K5
* MAP3K14 -> CHUK/IKBKB/IKBKG (phosphorylation)
* CHUK/IKBKB/IKBKG phosphorylates NFKBIA
* NFKBIA -+- NFKB1/RELA
* NFKB1/RELA => PTPN13; CFLAR; BIRC2 group (BIRC2, BIRC3, XIAP, BIRC5, 126963345 [BIRC5]); GADD45G/GADD45A/GADD45B; TRAF1/TRAF2; BCL2L1; BCL2A1
* the complex of CASP2 + PIDD1 -> BID
* CTSB group (CTSB, CTSC, CTSD, CTSF, CTSH, CTSK, CTSL, CTSO, CTSS, CTSV, CTSW, CTSZ, 126937500 [CTSL], 126950754 [CTSL], 126962620 [CTSL]) -| BCL2L1; BCL2; BIRC2 group
* CTSB group -> BID
* BIRC2 group -| CASP9; CASP3; CASP7
* CASP9 -| PARP1 group
* CASP9 -> CASP6; CASP3; CASP7
* MCL1 -| BCL2L11
* BCL2L11 -| BCL2L1; BCL2
* BCL2L11 -> BAX
* DIABLO -| BIRC2 group
* SEPTIN4 -| BIRC2 group
* HTRA2 -| BIRC2 group
* ATM -> TP53 (phosphorylation)
* TP53 => BAK1; BAX; PIDD1; BID; APAF1; TP53AIP1; FAS; TNFRSF10A/TNFRSF10B; BBC3; PMAIP1
* PMAIP1 -| BCL2; BCL2L1
* BBC3 -| BCL2; BCL2L1
* 126932751 [CYC] group (126932751 [CYC], 126936610 [CYC], 126937973 [CYC], 126941401 [CYC], 126942126 [CYC], 126944405 [CYC], 126947125 [CYC], 126949081 [CYC], 126951393 [CYC], 126952962 [CYC], 126961774 [CYC]) -> CASP9
* 126932751 [CYC] group --- APAF1
* APAF1 -> CASP9
* NGF -> NTRK1
* NTRK1 -> PIK3CA group (PIK3CA, PIK3CB, PIK3CD, PIK3R2, PIK3R1, PIK3R3); HRAS/KRAS/NRAS (indirect effect)
* HRAS/KRAS/NRAS -> RAF1
* RAF1 -> MAP2K1/MAP2K2 (phosphorylation)
* MAP2K1/MAP2K2 -> MAPK1/MAPK3 (phosphorylation)
* MAPK1/MAPK3 => BCL2 (indirect effect)
* PIK3CA group -> Phosphatidylinositol-3,4,5-trisphosphate
* Phosphatidylinositol-3,4,5-trisphosphate -> 126944637 [PDPK1]/126944712 [PDPK1]
* 126944637 [PDPK1]/126944712 [PDPK1] -> AKT2/AKT3/AKT1 (phosphorylation)
* AKT2/AKT3/AKT1 -| BAD (phosphorylation)
* AKT2/AKT3/AKT1 -> CHUK/IKBKB/IKBKG (phosphorylation)
* IL3 -> CSF2RB/126946851 [IL3RA]/126947139 [IL3RA]
* CSF2RB/126946851 [IL3RA]/126947139 [IL3RA] -> HRAS/KRAS/NRAS
* CSF2RB/126946851 [IL3RA]/126947139 [IL3RA] -> PIK3CA group (indirect effect)

Genes
* CASP9 (126929188): LOW QUALITY PROTEIN: caspase-9 [K04399; EC 3.4.22.62]
* CTSZ (126929368): cathepsin Z [K08568; EC 3.4.18.1]
* 126929646: tubulin alpha-3 chain [K07374]
* TUBA8 (126929647): tubulin alpha-8 chain [K07374]
* MAPK1 (126929669): mitogen-activated protein kinase 1 [K04371; EC 2.7.11.24]
* BID (126929772): BH3 interacting domain death agonist [K04726]
* ITPR2 (126930046): inositol 1,4,5-triphosphate receptor type 2 [K04959]
* DDIT3 (126930406): DNA damage-inducible transcript 3 [K04452]
* TNFRSF1A (126930443): tumor necrosis factor receptor superfamily member 1A isoform X1 [K03158]
* DIABLO (126930665): diablo IAP-binding mitochondrial protein isoform X1 [K10522]
* HRK (126930712): activator of apoptosis harakiri [K02512]
* NRAS (126930824): GTPase NRas [K07828]
* 126930834: tubulin alpha-1B chain [K07374]
* 126930835: tubulin alpha-1A chain isoform X1 [K07374]
* 126930836: tubulin alpha-1C chain [K07374]
* NGF (126930848): beta-nerve growth factor [K02582]
* APAF1 (126931282): apoptotic protease-activating factor [K02084]
* KRAS (126931572): GTPase KRas [K07827]
* CASP10 (126932109): caspase-10 [K04400; EC 3.4.22.63]
* CASP8 (126932110): caspase-8 isoform X1 [K04398; EC 3.4.22.61]
* CFLAR (126932113): CASP8 and FADD-like apoptosis regulator isoform X1 [K04724]
* MCL1 (126932242): myeloid leukemia cell differntiation protein MCL-1 [K02539]
* CTSK (126932254): cathepsin K isoform X1 [K01371; EC 3.4.22.38]
* CTSS (126932352): cathepsin S isoform X1 [K01368; EC 3.4.22.27]
* 126932601: actin, cytoplasmic 2 [K05692]
* 126932751: cytochrome c [K08738]
* TUBA4A (126932997): tubulin alpha-4A chain isoform X1 [K07374]
* BCL2L11 (126933423): Bcl-2-like protein 11 [K16341]
* LMNA (126933518): lamin isoform X1 [K12641]
* EIF2AK3 (126933911): eukaryotic translation initiation factor 2-alpha kinase 3 [K08860; EC 2.7.11.1]
* HTRA2 (126933984): serine protease HTRA2, mitochondrial isoform X1 [K08669; EC 3.4.21.108]
* TP53AIP1 (126934989): p53-regulated apoptosis-inducing protein 1 [K13773]
* 126935004: caspase-12 [K04741; EC 3.4.22.-]
* RELA (126935358): transcription factor p65 [K04735]
* CTSF (126935366): LOW QUALITY PROTEIN: cathepsin F [K01373; EC 3.4.22.41]
* CTSW (126935385): cathepsin W [K08569; EC 3.4.22.-]
* CAPN1 (126935563): calpain-1 catalytic subunit isoform X1 [K01367; EC 3.4.22.52]
* BAD (126935617): Bcl-2-antagonist of cell death [K02158]
* PARP1 (126935666): poly [ADP-ribose] polymerase 1 [K24070; EC 2.4.2.30]
* CTSD (126935841): cathepsin D [K01379; EC 3.4.23.5]
* HRAS (126935869): GTPase HRas isoform X1 [K02833]
* PIDD1 (126935881): leucine-rich repeats and death domain-containing protein [K10130]
* FADD (126935972): FAS-associated death domain protein [K02373]
* BIRC2 (126936001): baculoviral IAP repeat-containing protein 2 [K16060]
* BIRC3 (126936002): baculoviral IAP repeat-containing protein 3 [K16060]
* ATM (126936196): serine-protein kinase ATM isoform X1 [K04728; EC 2.7.11.1]
* 126936610: cytochrome c [K08738]
* CTSC (126936633): dipeptidyl peptidase 1 isoform X1 [K01275; EC 3.4.14.1]
* TRAF1 (126936852): TNF receptor-associated factor 1 [K03172]
* SPTAN1 (126936868): spectrin alpha chain, non-erythrocytic 1 isoform X1 [K06114]
* TRAF2 (126936973): TNF receptor-associated factor 2 [K03173; EC 2.3.2.27]
* ENDOG (126937048): endonuclease G, mitochondrial [K01173]
* GADD45G (126937334): growth arrest and DNA damage-inducible protein GADD45 gamma [K04402]
* CAPN2 (126937478): calpain-2 catalytic subunit [K03853; EC 3.4.22.53]
* CTSL (126937495): procathepsin L [K01365; EC 3.4.22.15]
* 126937500: LOW QUALITY PROTEIN: putative inactive cathepsin L-like protein CTSL3P [K01365; EC 3.4.22.15]
* CTSV (126937929): cathepsin L2 [K01375; EC 3.4.22.43]
* DAB2IP (126937955): disabled homolog 2-interacting protein [K19901]
* 126937973: cytochrome c [K08738]
* MAP3K14 (126938709): mitogen-activated protein kinase kinase kinase 14 [K04466; EC 2.7.11.25]
* ACTG1 (126939111): actin, cytoplasmic 2 [K05692]
* BIRC5 (126939275): baculoviral IAP repeat-containing protein 5 [K08731]
* SEPTIN4 (126939392): septin-4 isoform X1 [K16943]
* GADD45A (126939469): growth arrest and DNA damage-inducible protein GADD45 alpha [K04402]
* ERN1 (126939534): serine/threonine-protein kinase/endoribonuclease IRE1 [K08852; EC 2.7.11.1, 3.1.26.-]
* TP53 (126939707): cellular tumor antigen p53 isoform X1 [K04451]
* PARP4 (126940711): protein mono-ADP-ribosyltransferase PARP4 [K10798; EC 2.4.2.-]
* BCL2 (126941201): apoptosis regulator Bcl-2 [K02161]
* FASLG (126941397): tumor necrosis factor ligand superfamily member 6 [K04389]
* 126941401: cytochrome c [K08738]
* PMAIP1 (126941403): phorbol-12-myristate-13-acetate-induced protein 1 [K10131]
* AKT2 (126942032): RAC serine/threonine-protein kinase [K04456; EC 2.7.11.1]
* 126942126: cytochrome c [K08738]
* PIK3R2 (126942202): phosphatidylinositol 3-kinase regulatory subunit beta isoform X1 [K02649]
* LMNB2 (126942560): lamin-B2 [K07611]
* MAP2K2 (126942673): mitogen-activated protein kinase kinase 2 [K04369; EC 2.7.12.2]
* GADD45B (126942832): growth arrest and DNA damage-inducible protein GADD45 beta [K04402]
* AKT3 (126943096): RAC serine/threonine-protein kinase [K04456; EC 2.7.11.1]
* BBC3 (126943534): Bcl-2-binding component 3 [K10132]
* BAX (126943600): apoptosis regulator BAX isoform X1 [K02159]
* 126944405: cytochrome c [K08738]
* MAPK3 (126944456): mitogen-activated protein kinase 3 isoform X1 [K04371; EC 2.7.11.24]
* 126944637: 3-phosphoinositide-dependent protein kinase 1 [K06276; EC 2.7.11.1]
* 126944712: LOW QUALITY PROTEIN: 3-phosphoinositide-dependent protein kinase 1-like [K06276; EC 2.7.11.1]
* TRADD (126945020): tumor necrosis factor receptor type 1-associated DEATH domain protein [K03171]
* NOL3 (126945031): nucleolar protein 3 [K28177]
* IKBKG (126945470): inhibitor of nuclear factor kappa-B kinase subunit gamma [K07210]
* XIAP (126946702): E3 ubiquitin-protein ligase XIAP [K04725; EC 2.3.2.27]
* AIFM1 (126946783): apoptosis-inducing factor 1 [K04727; EC 1.-.-.-]
* 126946851: interleukin-3 receptor subunit alpha isoform X1 [K04737]
* 126947125: cytochrome c [K08738]
* 126947139: interleukin-3 receptor subunit alpha isoform X1 [K04737]
* PIK3CA (126947557): phosphatidylinositol 4,5-bisphosphate 3-kinase catalytic subunit alpha isoform [K00922; EC 2.7.1.153]
* ITPR1 (126947659): inositol 1,4,5-trisphosphate receptor type 1 isoform X1 [K04958]
* TUBA3E (126947927): tubulin alpha-3E chain [K07374]
* NTRK1 (126948042): neurotrophic tyrosine kinase receptor type 1 [K03176; EC 2.7.10.1]
* PIK3CB (126948170): phosphatidylinositol 4,5-bisphosphate 3-kinase catalytic subunit beta isoform [K00922; EC 2.7.1.153]
* TNFSF10 (126948360): tumor necrosis factor ligand superfamily member 10 [K04721]
* PARP3 (126948665): protein mono-ADP-ribosyltransferase PARP3 [K10798; EC 2.4.2.-]
* RAF1 (126949054): RAF proto-oncogene serine/threonine-protein kinase [K04366; EC 2.7.11.1]
* 126949081: cytochrome c [K08738]
* ACTB (126950494): actin, cytoplasmic 1 isoform X1 [K05692]
* 126950754: procathepsin L-like [K01365; EC 3.4.22.15]
* CASP2 (126951062): caspase-2 isoform X1 [K02186; EC 3.4.22.55]
* 126951393: cytochrome c [K08738]
* RIPK1 (126952524): receptor-interacting serine/threonine-protein kinase 1 [K02861; EC 2.7.11.1]
* ITPR3 (126952707): inositol 1,4,5-trisphosphate receptor type 3 [K04960]
* DAXX (126952729): death-associated protein 6 [K02308]
* BAK1 (126952802): bcl-2 homologous antagonist/killer [K14021]
* MAP3K5 (126952847): mitogen-activated protein kinase kinase kinase 5 [K04426; EC 2.7.11.25]
* PIK3CD (126952893): phosphatidylinositol 4,5-bisphosphate 3-kinase catalytic subunit delta isoform isoform X1 [K00922; EC 2.7.1.153]
* 126952962: cytochrome c [K08738]
* TNF (126953141): tumor necrosis factor isoform X1 [K03156]
* DFFA (126953346): DNA fragmentation factor, 45 kD, alpha subunit [K02310]
* CASP3 (126954341): caspase-3 [K02187; EC 3.4.22.56]
* PTPN13 (126954673): tyrosine-protein phosphatase non-receptor type 13 isoform X1 [K02374]
* MAPK10 (126954697): mitogen-activated protein kinase 8/9/10 (c-Jun N-terminal kinase) [K04440; EC 2.7.11.24]
* CASP6 (126954943): caspase-6 isoform X1 [K04396; EC 3.4.22.59]
* CTSO (126955081): cathepsin O [K01374; EC 3.4.22.42]
* NFKB1 (126955390): nuclear factor NF-kappa-B p105 subunit [K02580]
* IL3 (126956031): interleukin-3 [K04736]
* LMNB1 (126956052): lamin-B1 [K07611]
* PIK3R1 (126956531): phosphatidylinositol 3-kinase regulatory subunit alpha isoform X1 [K02649]
* MAPK9 (126956917): mitogen-activated protein kinase 8/9/10 (c-Jun N-terminal kinase) [K04440; EC 2.7.11.24]
* MAP2K1 (126957976): mitogen-activated protein kinase kinase 1 [K04368; EC 2.7.12.2]
* PARP2 (126958271): poly [ADP-ribose] polymerase 2 [K10798, K28005; EC 2.4.2.-, 2.4.2.30]
* 126958358: LOW QUALITY PROTEIN: actin-like [K05692]
* EIF2S1 (126958657): translation initiation factor 2 subunit 1 [K03237]
* NFKBIA (126959170): NF-kappa-B inhibitor alpha [K04734]
* AKT1 (126959416): RAC serine/threonine-protein kinase [K04456; EC 2.7.11.1]
* GZMB (126959475): granzyme B [K01353; EC 3.4.21.79]
* FOS (126959543): protein c-Fos [K04379]
* CTSH (126960059): pro-cathepsin H [K01366; EC 3.4.22.16]
* BCL2A1 (126960069): hematopoietic Bcl-2-related protein A1 [K02162]
* IKBKB (126960750): inhibitor of nuclear factor kappa-B kinase subunit beta [K07209; EC 2.7.11.10]
* CTSB (126961074): cathepsin B isoform X1 [K01363; EC 3.4.22.1]
* TNFRSF10A (126961267): tumor necrosis factor receptor superfamily member 10A isoform X1 [K04722]
* TNFRSF10B (126961271): tumor necrosis factor receptor superfamily member 10B isoform X1 [K04722]
* PIK3R3 (126961422): phosphatidylinositol 3-kinase regulatory subunit gamma isoform X1 [K02649]
* 126961774: cytochrome c [K08738]
* CASP7 (126962014): caspase-7 isoform X1 [K04397; EC 3.4.22.60]
* TUBAL3 (126962351): tubulin alpha chain-like 3 [K07374]
* PRF1 (126962506): perforin 1 [K07818]
* 126962620: LOW QUALITY PROTEIN: procathepsin L-like [K01365; EC 3.4.22.15]
* JUN (126962798): transcription factor AP-1 [K04448]
* CHUK (126963067): inhibitor of nuclear factor kappa-B kinase subunit alpha [K04467; EC 2.7.11.10]
* MAPK8 (126963142): mitogen-activated protein kinase 8/9/10 (c-Jun N-terminal kinase) [K04440; EC 2.7.11.24]
* FAS (126963192): tumor necrosis factor receptor superfamily member 6 isoform X1 [K04390]
* 126963345: baculoviral IAP repeat-containing protein 5-like [K08731]
* DFFB (126963626): DNA fragmentation factor, 40 kD, beta subunit [K02311; EC 3.-.-.-]
* CSF2RB (126963701): cytokine receptor common subunit beta isoform X1 [K04738]
* ATF4 (126963745): cyclic AMP-dependent transcription factor ATF-4 [K04374]
* BCL2L1 (126964283): bcl-2-like protein 1 isoform X1 [K04570]

Compounds on the reference map, across all species
Hydrogen peroxide; Calcium cation; Sphingosine; Phosphatidylinositol-3,4,5-trisphosphate

Related pathways
* MAPK signaling pathway; Calcium signaling pathway; NF-kappa B signaling pathway; p53 signaling pathway; Protein processing in endoplasmic reticulum; PI3K-Akt signaling pathway; Natural killer cell mediated cytotoxicity; TNF signaling pathway
